Organism: Celeribacter marinus. Proteins placed by automatic annotation (unreviewed entries).

Other members. Genes: IMCC12053_2093 (A0A0N9ZHF9)

Pathway: purine nucleoside salvage (purine metabolism) in Celeribacter marinus.
